Peaxi162Scf00241g00423 targets
Petunia axillaris, PlantRegMap

Method: promoter scan with the factor's binding motif, no further support

Genes with the motif in their promoter (334):
Peaxi162Scf00000g00571 Peaxi162Scf00000g00601 Peaxi162Scf00000g05813 Peaxi162Scf00002g01511 Peaxi162Scf00003g00253 Peaxi162Scf00003g00362 Peaxi162Scf00003g01410 Peaxi162Scf00003g03734 Peaxi162Scf00003g03911 Peaxi162Scf00003g04035 Peaxi162Scf00003g04231 Peaxi162Scf00004g00036 Peaxi162Scf00007g01411 Peaxi162Scf00008g00209 Peaxi162Scf00010g00197 Peaxi162Scf00010g01615 Peaxi162Scf00012g00283 Peaxi162Scf00013g00333 Peaxi162Scf00013g01239 Peaxi162Scf00015g00178 Peaxi162Scf00015g01036 Peaxi162Scf00016g00355 Peaxi162Scf00016g00623 Peaxi162Scf00016g02523 Peaxi162Scf00016g02736
Peaxi162Scf00017g00033 Peaxi162Scf00018g00252 Peaxi162Scf00020g00138 Peaxi162Scf00020g02338 Peaxi162Scf00020g02349 Peaxi162Scf00021g01017 Peaxi162Scf00023g00142 Peaxi162Scf00023g01214 Peaxi162Scf00024g01924 Peaxi162Scf00027g00162 Peaxi162Scf00027g00177 Peaxi162Scf00027g00235 Peaxi162Scf00029g01714 Peaxi162Scf00030g00126 Peaxi162Scf00030g01716 Peaxi162Scf00030g02118 Peaxi162Scf00034g00107 Peaxi162Scf00034g00112 Peaxi162Scf00037g00024 Peaxi162Scf00038g02341 Peaxi162Scf00038g02436 Peaxi162Scf00039g00233 Peaxi162Scf00039g00814 Peaxi162Scf00043t00051 Peaxi162Scf00045g10139
Peaxi162Scf00047g00729 Peaxi162Scf00048g00209 Peaxi162Scf00051g00105 Peaxi162Scf00052g01815 Peaxi162Scf00053g00258 Peaxi162Scf00057g00141 Peaxi162Scf00057g00421 Peaxi162Scf00057g02234 Peaxi162Scf00058g02410 Peaxi162Scf00059g00130 Peaxi162Scf00060g00124 Peaxi162Scf00063g00023 Peaxi162Scf00064g00047 Peaxi162Scf00064g00526 Peaxi162Scf00064g01325 Peaxi162Scf00064g01819 Peaxi162Scf00065g00117 Peaxi162Scf00065g00326 Peaxi162Scf00065t00052 Peaxi162Scf00067g01413 Peaxi162Scf00067g02424 Peaxi162Scf00069g00163 Peaxi162Scf00069g01842 Peaxi162Scf00069g01929 Peaxi162Scf00069t00221
Peaxi162Scf00074g00073 Peaxi162Scf00074g01133 Peaxi162Scf00075g00085 Peaxi162Scf00078g00146 Peaxi162Scf00078g00181 Peaxi162Scf00078g00244 Peaxi162Scf00078g01223 Peaxi162Scf00078g01421 Peaxi162Scf00086g00916 Peaxi162Scf00086g02522 Peaxi162Scf00089g01411 Peaxi162Scf00092g00128 Peaxi162Scf00092g00216 Peaxi162Scf00092g00321 Peaxi162Scf00095g00087 Peaxi162Scf00098g00038 Peaxi162Scf00100g00511 Peaxi162Scf00102g00164 Peaxi162Scf00102g01235 Peaxi162Scf00103g01918 Peaxi162Scf00105g00116 Peaxi162Scf00105g00614 Peaxi162Scf00108g00028 Peaxi162Scf00108g00112 Peaxi162Scf00109g00015
Peaxi162Scf00109g00517 Peaxi162Scf00111g01113 Peaxi162Scf00111g01221 Peaxi162Scf00115g00059 Peaxi162Scf00117g00116 Peaxi162Scf00119g00811 Peaxi162Scf00119g01017 Peaxi162Scf00124g00616 Peaxi162Scf00126g01513 Peaxi162Scf00127g00057 Peaxi162Scf00127g00111 Peaxi162Scf00128g00056 Peaxi162Scf00128g00824 Peaxi162Scf00128g01331 Peaxi162Scf00128g01541 Peaxi162Scf00129g00003 Peaxi162Scf00129g00324 Peaxi162Scf00129g00711 Peaxi162Scf00129g01341 Peaxi162Scf00130g00416 Peaxi162Scf00137g00157 Peaxi162Scf00139g00825 Peaxi162Scf00146g00111 Peaxi162Scf00146g01328 Peaxi162Scf00147g00195
Peaxi162Scf00147g01910 Peaxi162Scf00152g00013 Peaxi162Scf00152g00711 Peaxi162Scf00152g01432 Peaxi162Scf00159g01021 Peaxi162Scf00166g00126 Peaxi162Scf00167g00810 Peaxi162Scf00171g00022 Peaxi162Scf00173g00033 Peaxi162Scf00173g00054 Peaxi162Scf00173g01210 Peaxi162Scf00174g00027 Peaxi162Scf00175g00101 Peaxi162Scf00182g01121 Peaxi162Scf00184g00001 Peaxi162Scf00185g00822 Peaxi162Scf00188g01031 Peaxi162Scf00188g01224 Peaxi162Scf00192g00086 Peaxi162Scf00192g00920 Peaxi162Scf00197t00001 Peaxi162Scf00198g01122 Peaxi162Scf00203g00415 Peaxi162Scf00205g00924 Peaxi162Scf00207g00511
Peaxi162Scf00207g00538 Peaxi162Scf00207g00638 Peaxi162Scf00209g00085 Peaxi162Scf00210g00225 Peaxi162Scf00215g01215 Peaxi162Scf00225g00101 Peaxi162Scf00225g00130 Peaxi162Scf00225g00527 Peaxi162Scf00226g00318 Peaxi162Scf00227g00718 Peaxi162Scf00228g00738 Peaxi162Scf00232g00227 Peaxi162Scf00232g00417 Peaxi162Scf00234g00910 Peaxi162Scf00237g00102 Peaxi162Scf00237g00312 Peaxi162Scf00248g01414 Peaxi162Scf00254g00126 Peaxi162Scf00258g00520 Peaxi162Scf00264g00089 Peaxi162Scf00268g00086 Peaxi162Scf00270g00910 Peaxi162Scf00272g00023 Peaxi162Scf00285g00311 Peaxi162Scf00286g00825
Peaxi162Scf00290g00104 Peaxi162Scf00294g00616 Peaxi162Scf00300g00083 Peaxi162Scf00301g00078 Peaxi162Scf00304g00133 Peaxi162Scf00304g00226 Peaxi162Scf00309g01023 Peaxi162Scf00313g00816 Peaxi162Scf00318g00918 Peaxi162Scf00319g00815 Peaxi162Scf00320g00008 Peaxi162Scf00324g00032 Peaxi162Scf00331g00314 Peaxi162Scf00331g01112 Peaxi162Scf00332g00767 Peaxi162Scf00333t00053 Peaxi162Scf00337g00314 Peaxi162Scf00340g00042 Peaxi162Scf00342g00096 Peaxi162Scf00342g00138 Peaxi162Scf00344g01113 Peaxi162Scf00345g00066 Peaxi162Scf00349g00063 Peaxi162Scf00357g00048 Peaxi162Scf00358g00619
Peaxi162Scf00362g00244 Peaxi162Scf00362g00836 Peaxi162Scf00370g00066 Peaxi162Scf00374g00110 Peaxi162Scf00382g00712 Peaxi162Scf00385g00111 Peaxi162Scf00388g01015 Peaxi162Scf00389g00942 Peaxi162Scf00405g00148 Peaxi162Scf00405g01326 Peaxi162Scf00411t00051 Peaxi162Scf00413g00514 Peaxi162Scf00421g00710 Peaxi162Scf00434g00013 Peaxi162Scf00436g00122 Peaxi162Scf00443g00044 Peaxi162Scf00450g00736 Peaxi162Scf00450g00740 Peaxi162Scf00454g00411 Peaxi162Scf00458g00029 Peaxi162Scf00461g01117 Peaxi162Scf00462g00061 Peaxi162Scf00466g00711 Peaxi162Scf00468g00719 Peaxi162Scf00474g00217
Peaxi162Scf00474g00312 Peaxi162Scf00503g00417 Peaxi162Scf00504g00011 Peaxi162Scf00517g00513 Peaxi162Scf00518g00718 Peaxi162Scf00526g00520 Peaxi162Scf00527g00016 Peaxi162Scf00527g00321 Peaxi162Scf00527g00736 Peaxi162Scf00528g00015 Peaxi162Scf00531g00334 Peaxi162Scf00535g00417 Peaxi162Scf00536g00047 Peaxi162Scf00540g00008 Peaxi162Scf00540g00126 Peaxi162Scf00542g00017 Peaxi162Scf00542g00624 Peaxi162Scf00544g00313 Peaxi162Scf00548g00510 Peaxi162Scf00549g00223 Peaxi162Scf00553g00071 Peaxi162Scf00558g00413 Peaxi162Scf00564g00613 Peaxi162Scf00577g00315 Peaxi162Scf00585g00010
Peaxi162Scf00585g01018 Peaxi162Scf00593g00315 Peaxi162Scf00602g00313 Peaxi162Scf00603g00412 Peaxi162Scf00615g00019 Peaxi162Scf00615g00065 Peaxi162Scf00616g00417 Peaxi162Scf00623g00007 Peaxi162Scf00643g00004 Peaxi162Scf00651g00617 Peaxi162Scf00652g00418 Peaxi162Scf00652g10013 Peaxi162Scf00673g00127 Peaxi162Scf00677g00012 Peaxi162Scf00683g00428 Peaxi162Scf00684g00013 Peaxi162Scf00688g00011 Peaxi162Scf00699g00025 Peaxi162Scf00700g00051 Peaxi162Scf00700g00530 Peaxi162Scf00710g00526 Peaxi162Scf00721g10011 Peaxi162Scf00725g00522 Peaxi162Scf00735g00516 Peaxi162Scf00738g00312
Peaxi162Scf00739g00014 Peaxi162Scf00747g00211 Peaxi162Scf00753g00064 Peaxi162Scf00753g00327 Peaxi162Scf00757g00220 Peaxi162Scf00765g00215 Peaxi162Scf00769g00038 Peaxi162Scf00774g00217 Peaxi162Scf00775g00025 Peaxi162Scf00776g00232 Peaxi162Scf00778g00312 Peaxi162Scf00795g00012 Peaxi162Scf00811g00112 Peaxi162Scf00835g00115 Peaxi162Scf00840g00114 Peaxi162Scf00845g00224 Peaxi162Scf00848g00012 Peaxi162Scf00884g00011 Peaxi162Scf00888g00116 Peaxi162Scf00892g00008 Peaxi162Scf00908g00016 Peaxi162Scf00928g00125 Peaxi162Scf00932g00010 Peaxi162Scf00933g00023 Peaxi162Scf00935g00015
Peaxi162Scf00938g00118 Peaxi162Scf00949g00112 Peaxi162Scf00952g00008 Peaxi162Scf00952g00110 Peaxi162Scf00990g00010 Peaxi162Scf00993g00024 Peaxi162Scf00995g00325 Peaxi162Scf01099g00021 Peaxi162Scf01105g00015 Peaxi162Scf01107g00011 Peaxi162Scf01124g00126 Peaxi162Scf01132g00319 Peaxi162Scf01134g00003 Peaxi162Scf01149g00213 Peaxi162Scf01162g00034 Peaxi162Scf01192g00315 Peaxi162Scf01198g00024 Peaxi162Scf01217g00011 Peaxi162Scf01223g00009 Peaxi162Scf01261g00003 Peaxi162Scf01261g00004 Peaxi162Scf01261g00127 Peaxi162Scf01270g00125 Peaxi162Scf01294g00125 Peaxi162Scf01294g00230
Peaxi162Scf01310g00034 Peaxi162Scf01364g00015 Peaxi162Scf01414g00015 Peaxi162Scf01845g00008 Peaxi162Scf02239g00023 Peaxi162Scf03254g00008 Peaxi162Scf03254g00012 Peaxi162Scf03393g00020 Peaxi162Scf14077g00001
